UMP biosynthesis via de novo pathway in Pelagivirga sediminicola

Class: Pyrimidine metabolism. Proteins placed by automatic annotation (unreviewed entries).

Sub-pathway: (S)-dihydroorotate from bicarbonate
Step 1 of 3: carbamoyl-phosphate synthase (glutamine-hydrolyzing) (EC 6.3.5.5); glutaminase (EC 3.5.1.2). Genes: carA (DC366_10525, A0A2T7G6N1)
  hydrogencarbonate + L-glutamine + 2 ATP + H2O = carbamoyl phosphate + L-glutamate + 2 ADP + phosphate + 2 H(+) [RHEA:18633]
  L-glutamine + H2O = L-glutamate + NH4(+) [RHEA:15889]
Step 1 of 3: carbamoyl-phosphate synthase (glutamine-hydrolyzing) (EC 6.3.5.5); carbamoyl-phosphate synthase (ammonia) (EC 6.3.4.16). Genes: carB (DC366_05790, A0A2T7GA13)
  hydrogencarbonate + L-glutamine + 2 ATP + H2O = carbamoyl phosphate + L-glutamate + 2 ADP + phosphate + 2 H(+) [RHEA:18633]
  hydrogencarbonate + NH4(+) + 2 ATP = carbamoyl phosphate + 2 ADP + phosphate + 2 H(+) [RHEA:18029]
Step 2 of 3: aspartate carbamoyltransferase (EC 2.1.3.2). Genes: pyrB (DC366_13090, A0A2T7G5B2)
  carbamoyl phosphate + L-aspartate = N-carbamoyl-L-aspartate + phosphate + H(+) [RHEA:20013]
Step 3 of 3: dihydroorotase (EC 3.5.2.3). Genes: pyrC (DC366_01715, A0A2T7GBB1)
  (S)-dihydroorotate + H2O = N-carbamoyl-L-aspartate + H(+) [RHEA:24296]

Sub-pathway: orotate from (S)-dihydroorotate (quinone route)
Step 1 of 1: dihydroorotate dehydrogenase (quinone) (EC 1.3.5.2). Genes: DC366_05055 (A0A2T7G9P1)
  (S)-dihydroorotate + a quinone = orotate + a quinol [RHEA:30187]

Sub-pathway: UMP from orotate
Step 1 of 2: orotate phosphoribosyltransferase (EC 2.4.2.10). Genes: pyrE (DC366_01720, A0A2T7GBB6)
  orotidine 5'-phosphate + diphosphate = orotate + 5-phospho-alpha-D-ribose 1-diphosphate [RHEA:10380]
Step 2 of 2: orotidine-5'-phosphate decarboxylase (EC 4.1.1.23). Genes: DC366_06450 (A0A2T7G802)
  orotidine 5'-phosphate + H(+) = UMP + CO2 [RHEA:11596]
